Alanine, aspartate and glutamate metabolism - Isoptericola halotolerans
KEGG pathway iha00250
Organism: Isoptericola halotolerans (Prokaryotes > Bacteria > Actinomycetota > Isoptericola)
Projected from a reference pathway through KEGG orthologs, so not all of it need apply to this organism.
Only part of this genome's gene assignments is listed here.
Class: Metabolism > Amino acid metabolism

Reactions:
  L-Glutamate => 4-Aminobutanoate. L-Glutamate <=> 4-Aminobutanoate + CO2 (R00261, EC 4.1.1.15). Catalysed by glutamate decarboxylase: UQW22_07955, UQW22_10395.
  L-Glutamate <=> Ammonia + 2-Oxoglutarate. L-Glutamate + NAD+ + H2O <=> 2-Oxoglutarate + Ammonia + NADH + H+ (R00243, EC 1.4.1.3). Catalysed by glutamate dehydrogenase (NAD(P)+): UQW22_10340.
  L-Glutamate <=> Ammonia + 2-Oxoglutarate. L-Glutamate + NADP+ + H2O <=> 2-Oxoglutarate + Ammonia + NADPH + H+ (R00248, EC 1.4.1.13, 1.4.1.3, 1.4.1.4). Catalysed by glutamate dehydrogenase (NAD(P)+): UQW22_10340; glutamate dehydrogenase (NADP+): gdhA (UQW22_02815); glutamate synthase (NADPH) large chain: gltB (UQW22_15300).
  L-Glutamine + 2-Oxoglutarate => L-Glutamate. 2 L-Glutamate + NADP+ <=> L-Glutamine + 2-Oxoglutarate + NADPH + H+ (R00114, EC 1.4.1.13). Catalysed by glutamate synthase (NADPH) large chain: gltB.
  L-Glutamate => L-Glutamine. ATP + L-Glutamate + Ammonia <=> ADP + Orthophosphate + L-Glutamine (R00253, EC 6.3.1.2). Catalysed by glutamine synthetase: UQW22_13135.
  L-Glutamine => Ammonia + L-Glutamate. L-Glutamine + H2O <=> L-Glutamate + Ammonia (R00256, EC 3.5.1.2, 6.3.5.5). Catalysed by glutaminase: UQW22_15560; carbamoyl-phosphate synthase large subunit: carB (UQW22_14415); carbamoyl-phosphate synthase small subunit: carA (UQW22_14410); phosphoribosylformylglycinamidine synthase subunit PurQ / glutaminase: purQ (UQW22_02965).
  L-Glutamine => Carbamoyl phosphate. 2 ATP + L-Glutamine + HCO3- + H2O <=> 2 ADP + Orthophosphate + L-Glutamate + Carbamoyl phosphate (R00575, EC 6.3.5.5). Catalysed by carbamoyl-phosphate synthase large subunit: carB; carbamoyl-phosphate synthase small subunit: carA.
  L-Glutamine => D-Glucosamine 6-phosphate. L-Glutamine + D-Fructose 6-phosphate <=> L-Glutamate + D-Glucosamine 6-phosphate (R00768, EC 2.6.1.16). Catalysed by glutamine---fructose-6-phosphate transaminase (isomerizing): glmS (UQW22_00720), glmS (UQW22_04555).
  L-Glutamine => 5-Phosphoribosylamine. 5-Phosphoribosylamine + Diphosphate + L-Glutamate <=> L-Glutamine + 5-Phospho-alpha-D-ribose 1-diphosphate + H2O (R01072, EC 2.4.2.14). Catalysed by amidophosphoribosyltransferase: purF (UQW22_02745).
  Pyruvate => L-Alanine. L-Alanine + NAD+ + H2O <=> Pyruvate + Ammonia + NADH + H+ (R00396, EC 1.4.1.1). Catalysed by alanine dehydrogenase: ald (UQW22_14705).
  N6-(1,2-Dicarboxyethyl)-AMP => Fumarate. N6-(1,2-Dicarboxyethyl)-AMP <=> Fumarate + AMP (R01083, EC 4.3.2.2). Catalysed by adenylosuccinate lyase: purB (UQW22_03595).
  N-(L-Arginino)succinate => Fumarate. N-(L-Arginino)succinate <=> Fumarate + L-Arginine (R01086, EC 4.3.2.1). Catalysed by argininosuccinate lyase: argH (UQW22_16105).
